Organism: Mus musculus
Source: Rat Genome Database disease ontology annotations
Evidence codes: ISO sequence orthology

Genes annotated directly (3):
- Aff2 (AF4/FMR2 family, member 2): ISO from ClinVar
- Asxl3 (ASXL transcriptional regulator 3): ISO from ClinVar
- Cacna1a (calcium channel, voltage-dependent, P/Q type, alpha 1A subunit): ISO from ClinVar PMID:17576681

Disease: Broca Aphasia
An aphasia characterized by impairment of expressive LANGUAGE (speech, writing, signs) and relative preservation of receptive language abilities (i.e., comprehension). This condition is caused by lesions of the motor association cortex in the FRONTAL LOBE (BROCA AREA and adjacent cortical and white matter regions).
Identifier: DOID:9007738
Synonyms: Agrammatic Broca's Aphasia; Agrammatic Broca's Aphasias; Agrammatic Broca Aphasia; Agrammatic Broca Aphasias; Agrammatic Brocas Aphasia; Agrammatism
Parent terms: is a aphasia
